One subsystem of Gut microbiome atlas model msp_1636, a genome-scale metabolic model of unclassified Prevotella (metagenomic species pangenome msp_1636): 14 reactions.
The model file names no subsystems; reactions are grouped by the subsystem or pathway that their identifiers have in BiGG, VMH, KEGG or MetaCyc, so a group may be only a fragment of its pathway.

reaction | equation | compartment | EC | gene rule | PMID
L-Tyrosine:2-oxoglutarate aminotransferase | 2-Oxoglutarate + L-Tyrosine <-> L-Glutamate + p-hydroxyphenylpyruvate | cytosol | 2.6.1.1, 2.6.1.1, 2.6.1.9, 2.6.1.5, 2.6.1.57, 2.6.1.9 | - | -
Chorismate hydroxymutase | Chorismate <-> Isochorismate | cytosol | 5.4.4.2, 5.4.99.6 | - | -
2-succinyl-5-enolpyruvyl-6-hydroxy-3-cyclohexene-1-carboxylate | 2-Oxoglutarate + H+ + Isochorismate -> CO2 + 2-Succinyl-5-enolpyruvyl-6-hydroxy-3-cyclohexene-1-carboxylate | cytosol | 2.2.1.9 | - | -
O-succinylbenzoate-CoA synthase | SHCHC -> H2O + Succinylbenzoate | cytosol | 4.2.1.-, 4.2.1.113 | - | -
O-Succinylbenzoate:CoA ligase (AMP-forming) | ATP + CoA + H+ + Succinylbenzoate -> PPi + AMP + Succinylbenzoyl-CoA | cytosol | 6.2.1.26 | - | -
rxn05024 | H+ + Succinylbenzoyl-CoA -> H2O + 1,4-Dihydroxy-2-naphthoyl-CoA | cytosol | 4.1.3.36 | - | -
rxn05023 | H2O + 1,4-Dihydroxy-2-naphthoyl-CoA -> CoA + H+ + 1-4-Dihydroxy-2-naphthoate | cytosol | 3.1.2.- | - | -
rxn04673 | 1-4-Dihydroxy-2-naphthoate + Phytyl diphosphate -> CO2 + PPi + H+ + Demethylphylloquinone | cytosol | 2.5.1.- | - | -
rxn04674 | S-Adenosyl-L-methionine + Demethylphylloquinone -> S-Adenosyl-homocysteine + H+ + Vitamin K1 | cytosol | 2.1.1.- | - | -
3-demethylubiquinone-9 3-o-methyltransferase | S-Adenosyl-L-methionine + 2-Octaprenyl-3-methyl-5-hydroxy-6-methoxy-1,4-benzoquinone <-> S-Adenosyl-homocysteine + Ubiquinone-8 | cytosol | 2.1.1.64 | - | -
S-adenosyl-L-methionine:3-polyprenylcatechol 1-O-methyltransferase | S-Adenosyl-L-methionine + 3-Polyprenylcatechol <-> S-Adenosyl-homocysteine + 2-Polyprenyl-6-methoxyphenol | cytosol | 2.1.1.- | - | -
2-octaprenyl-6-hydroxyphenol methylase | S-Adenosyl-L-methionine + 2-Octaprenyl-6-hydroxyphenol -> S-Adenosyl-homocysteine + H+ + 2-Octaprenyl-6-methoxyphenol | cytosol | 2.1.1.64 | - | -
rxn03397 | S-Adenosyl-L-methionine + 2-Octaprenyl-6-methoxy-1,4-benzoquinone -> S-Adenosyl-homocysteine + H+ + 2-Octaprenyl-3-methyl-6-methoxy-1,4-benzoquinone | cytosol | 2.1.1.- | - | -
s-adenosylmethione:2-demethylmenaquinol methyltransferase | S-Adenosyl-L-methionine + H+ + 2dmmq7 -> S-Adenosyl-homocysteine + mql7 | cytosol | 2.1.1.- | - | -

Subsystem: Ubiquinone and other terpenoid-quinone biosynthesis